Organism: Veillonella denticariosi JCM 15641. Proteins placed by automatic annotation (unreviewed entries).

Sub-pathway: UDP from UMP (UMPK route)
Step 1 of 1: UMP kinase (EC 2.7.4.22). Genes: pyrH (VEHSUH05_06705, A0A2S7Z732)
  UMP + ATP = UDP + ADP [RHEA:24400]

Sub-pathway: CTP from UDP
Step 2 of 2: CTP synthase (glutamine hydrolyzing) (EC 6.3.4.2). Genes: pyrG (VEHSUH05_03485, A0A2S7ZA47)
  UTP + L-glutamine + ATP + H2O = CTP + L-glutamate + ADP + phosphate + 2 H(+) [RHEA:26426]
  UTP + NH4(+) + ATP = CTP + ADP + phosphate + 2 H(+) [RHEA:16597]
  L-glutamine + H2O = L-glutamate + NH4(+) [RHEA:15889]

Pathway: CTP biosynthesis via de novo pathway (pyrimidine metabolism) in Veillonella denticariosi JCM 15641.
